A KEGG organism pathway
Organism: Neogale vison (American mink) (Eukaryotes > Animals > Mammals > Carnivora)
Derived from the reference map by orthology, which does not show that the pathway is active here.

Interactions and regulation (reference wiring, genes placed by orthology):
  Key: -> activation, -| inhibition, => induced expression, =| repressed expression, --- binding, -+- dissociation, ..> indirect effect, -/- lost interaction, ... state change.
  DCHS2/DCHS1 -> the complex of WWC1 + NF2 + FRMD6 (indirect effect)
  RASSF1 -> STK3
  STK3 -> LATS1/LATS2/122907409 [LATS1_2]; MOB1B/MOB1A (phosphorylation)
  LATS1/LATS2/122907409 [LATS1_2] -| YAP1/WWTR1 (phosphorylation)
  RASSF6 -| STK3
  FAT4 -> the complex of WWC1 + NF2 + FRMD6 (indirect effect)
  122892502 [CSNK1E] -> the complex of WWC1 + NF2 + FRMD6 (indirect effect)
  WWC1 -> the complex of SAV1 + STK3 (indirect effect)
  RASSF4/RASSF2 -| STK3
  LATS1/LATS2/122907409 [LATS1_2] -| YAP1 (phosphorylation)
  AJUBA/LIMD1/WTIP -| SAV1; LATS1/LATS2/122907409 [LATS1_2]
  YAP1/WWTR1 --- TEAD4 group (TEAD4, TEAD3, TEAD2, TEAD1)
  DCHS2/DCHS1 -> the complex of WWC1 + NF2 (indirect effect)
  FAT4 -> the complex of WWC1 + NF2 (indirect effect)
  122892502 [CSNK1E] -> the complex of WWC1 + NF2 (indirect effect)
  WWC1 -> the complex of SAV1 + STK3 (indirect effect)
  YAP1 --- TEAD4 group
  LATS1/LATS2/122907409 [LATS1_2] -| YAP1
  PAK1 -> TEAD4 group (indirect effect)

Genes:
  PAK1 (122912557): serine/threonine-protein kinase PAK 1 [K04409; EC 2.7.11.1]
  STK3 (122904404): serine/threonine-protein kinase 3 [K04412]
  MOB1B (122890105): MOB kinase activator 1 [K06685]
  MOB1A (122914999): MOB kinase activator 1 [K06685]
  LATS1 (122905485): serine/threonine-protein kinase LATS1 [K08791; EC 2.7.11.1]
  LATS2 (122906911): serine/threonine-protein kinase LATS2 [K08791; EC 2.7.11.1]
  122907409: LOW QUALITY PROTEIN: serine/threonine-protein kinase LATS2-like [K08791; EC 2.7.11.1]
  122892502: casein kinase I isoform X1 [K08960; EC 2.7.11.1]
  TEAD4 (122891196): transcriptional enhancer factor TEF-3 isoform X1 [K09448]
  TEAD3 (122904197): transcriptional enhancer factor TEF-5 [K09448]
  TEAD2 (122911829): transcriptional enhancer factor TEF-4 isoform X1 [K09448]
  TEAD1 (122912735): transcriptional enhancer factor TEF-1 isoform X1 [K09448]
  RASSF1 (122909394): Ras association domain-containing protein 1 [K09850]
  RASSF4 (122900886): Ras association domain-containing protein 2/4 [K09851]
  RASSF2 (122916238): Ras association domain-containing protein 2/4 [K09851]
  RASSF6 (122889370): Ras association domain-containing protein 6 [K09854]
  DCHS2 (122889475): protocadherin-23 [K16507]
  DCHS1 (122912681): protocadherin-16 [K16507]
  FAT4 (122889128): protocadherin Fat 4 [K16669]
  AJUBA (122894703): LIM domain-containing protein ajuba [K16682]
  LIMD1 (122909499): LIM domain-containing protein 1 [K16682]
  WTIP (122911527): Wilms tumor protein 1-interacting protein [K16682]
  NF2 (122903276): merlin isoform X1 [K16684]
  WWC1 (122893037): protein KIBRA [K16685]
  SAV1 (122893056): scaffold protein salvador [K16686]
  YAP1 (122912260): transcriptional coactivator YAP1 [K16687]
  WWTR1 (122908593): WW domain-containing transcription regulator protein 1 [K16820]
  FRMD6 (122893912): FERM domain-containing protein 6 [K16822]

Name of this pathway: Hippo signaling pathway - multiple species - Neogale vison (American mink)
KEGG pathway nvs04392
Class: Environmental Information Processing > Signal transduction
